FMN biosynthesis in Rotaria magnacalcarata

Class: Cofactor biosynthesis. Proteins placed by automatic annotation (unreviewed entries).

Other members. Genes: OVN521_LOCUS21306 (A0A816DV01), OVN521_LOCUS29401 (A0A820F4A0)
